Organism: Allorhodopirellula solitaria. Proteins placed by automatic annotation (unreviewed entries).

Sub-pathway: (R)-pantoate from 3-methyl-2-oxobutanoate
Step 1 of 2: 3-methyl-2-oxobutanoate hydroxymethyltransferase (EC 2.1.2.11). Genes: panB (CA85_31060, A0A5C5XPU7)
  (6R)-5,10-methylene-5,6,7,8-tetrahydrofolate + 3-methyl-2-oxobutanoate + H2O = 2-dehydropantoate + (6S)-5,6,7,8-tetrahydrofolate [RHEA:11824]
Step 2 of 2: 2-dehydropantoate 2-reductase (EC 1.1.1.169). Genes: CA85_00570 (A0A5C5YIS2)
  (R)-pantoate + NADP(+) = 2-dehydropantoate + NADPH + H(+) [RHEA:16233]

Sub-pathway: beta-alanine from L-aspartate
Step 1 of 1: aspartate 1-decarboxylase (EC 4.1.1.11). Genes: panD (CA85_06560, A0A5C5YKC2)
  L-aspartate + H(+) = beta-alanine + CO2 [RHEA:19497]

Sub-pathway: (R)-pantothenate from (R)-pantoate and beta-alanine
Step 1 of 1: pantoate--beta-alanine ligase (AMP-forming) (EC 6.3.2.1). Genes: panC (CA85_02200, A0A5C5YJ83)
  (R)-pantoate + beta-alanine + ATP = (R)-pantothenate + AMP + diphosphate + H(+) [RHEA:10912]

Pathway: (R)-pantothenate biosynthesis (cofactor biosynthesis) in Allorhodopirellula solitaria.
